Organism: Oribacterium sinus F0268. Proteins placed by automatic annotation (unreviewed entries).

Member: beta-ketoacyl-[acyl-carrier-protein] synthase III (EC 2.3.1.180). Genes: fabHA (HMPREF6123_0058, C2KU89)
  malonyl-[ACP] + acetyl-CoA + H(+) = 3-oxobutanoyl-[ACP] + CO2 + CoA [RHEA:12080]
Member: 3-oxoacyl-[acyl-carrier-protein] reductase (EC 1.1.1.100). Genes: fabG (HMPREF6123_0055, C2KU86)
  a (3R)-hydroxyacyl-[ACP] + NADP(+) = a 3-oxoacyl-[ACP] + NADPH + H(+) [RHEA:17397]
Member: beta-ketoacyl-[acyl-carrier-protein] synthase I (EC 2.3.1.41); beta-ketoacyl-[acyl-carrier-protein] synthase II (EC 2.3.1.179). Genes: fabF (HMPREF6123_0054, C2KU85)
  a fatty acyl-[ACP] + malonyl-[ACP] + H(+) = a 3-oxoacyl-[ACP] + holo-[ACP] + CO2 [RHEA:22836]
  (9Z)-hexadecenoyl-[ACP] + malonyl-[ACP] + H(+) = 3-oxo-(11Z)-octadecenoyl-[ACP] + holo-[ACP] + CO2 [RHEA:55040]
Other members. Genes: acpP (HMPREF6123_0062, C2KU93), accB (HMPREF6123_0431, C2KVB2), acpP (HMPREF6123_0690, C2KW21)

Pathway: fatty acid biosynthesis (lipid metabolism) in Oribacterium sinus F0268.
